Purine biosynthesis in Denitrovibrio acetiphilus DSM 12809

Genome GCF_000025725.1 (Deferribacterota); 15 of 20 orthologous groups present.

- PurF, Glutamine phosphoribosylpyrophosphate amidotransferase (COG0034; EC 2.4.2.14): DACET_RS10000 (WP_013011252.1, 454 aa)
  5-phospho-beta-D-ribosylamine + L-glutamate + diphosphate = 5-phospho-alpha-D-ribose 1-diphosphate + L-glutamine + H2O
- PurD, Phosphoribosylamine-glycine ligase (COG0151; EC 6.3.4.13): DACET_RS08905 (WP_013011048.1, 428 aa)
  5-phospho-beta-D-ribosylamine + glycine + ATP = N(1)-(5-phospho-beta-D-ribosyl)glycinamide + ADP + phosphate + H(+)
- PurN, Folate-dependent phosphoribosylglycinamide formyltransferase (COG0299; EC 2.1.2.2): DACET_RS14040 (WP_013012028.1, 216 aa), DACET_RS15235 (WP_013012255.1, 200 aa)
  N(1)-(5-phospho-beta-D-ribosyl)glycinamide + (6R)-10-formyltetrahydrofolate = N(2)-formyl-N(1)-(5-phospho-beta-D-ribosyl)glycinamide + (6S)-5,6,7,8-tetrahydrofolate + H(+)
- PurL1, Phosphoribosylformylglycinamidine (FGAM) synthase, synthetase domain (COG0046; EC 6.3.5.3): DACET_RS10005 (WP_013011253.1, 744 aa)
  N(2)-formyl-N(1)-(5-phospho-beta-D-ribosyl)glycinamide + L-glutamine + ATP + H2O = 2-formamido-N(1)-(5-O-phospho-beta-D-ribosyl)acetamidine + L-glutamate + ADP + phosphate + H(+)
- PurL2, Phosphoribosylformylglycinamidine (FGAM) synthase, glutamine amidotransferase domain (COG0047; EC 6.3.5.3): DACET_RS10010 (WP_013011254.1, 232 aa)
  N(2)-formyl-N(1)-(5-phospho-beta-D-ribosyl)glycinamide + L-glutamine + ATP + H2O = 2-formamido-N(1)-(5-O-phospho-beta-D-ribosyl)acetamidine + L-glutamate + ADP + phosphate + H(+)
- PurS, Phosphoribosylformylglycinamidine (FGAM) synthase, PurS subunit (COG1828; EC 6.3.5.3): DACET_RS10015 (WP_013011255.1, 77 aa)
  N(2)-formyl-N(1)-(5-phospho-beta-D-ribosyl)glycinamide + L-glutamine + ATP + H2O = 2-formamido-N(1)-(5-O-phospho-beta-D-ribosyl)acetamidine + L-glutamate + ADP + phosphate + H(+)
- PurM, Phosphoribosylaminoimidazole (AIR) synthetase (COG0150; EC 6.3.3.1): DACET_RS15230 (WP_013012254.1, 345 aa)
  2-formamido-N(1)-(5-O-phospho-beta-D-ribosyl)acetamidine + ATP = 5-amino-1-(5-phospho-beta-D-ribosyl)imidazole + ADP + phosphate + H(+)
- PurE, Phosphoribosylcarboxyaminoimidazole (NCAIR) mutase (COG0041; EC 5.4.99.18): DACET_RS08910 (WP_013011049.1, 164 aa)
  5-carboxyamino-1-(5-phospho-D-ribosyl)imidazole + H(+) = 5-amino-1-(5-phospho-D-ribosyl)imidazole-4-carboxylate
- PurC, Phosphoribosylaminoimidazole-succinocarboxamide (SAICAR) synthase (COG0152; EC 6.3.2.6): DACET_RS04205 (WP_013010147.1, 292 aa)
  5-amino-1-(5-phospho-D-ribosyl)imidazole-4-carboxylate + L-aspartate + ATP = (2S)-2-[5-amino-1-(5-phospho-beta-D-ribosyl)imidazole-4-carboxamido]succinate + ADP + phosphate + 2 H(+)
- PurB, Adenylosuccinate lyase (COG0015; EC 4.3.2.2): DACET_RS06925 (WP_013010669.1, 478 aa)
  (1) N(6)-(1,2-dicarboxyethyl)-AMP = fumarate + AMP. (2) (2S)-2-[5-amino-1-(5-phospho-beta-D-ribosyl)imidazole-4-carboxamido]succinate = 5-amino-1-(5-phospho-beta-D-ribosyl)imidazole-4-carboxamide + fumarate
- PurH, Phosphoribosylaminoimidazolecarboxamide formyltransferase (AICAR transformylase) (COG0138; EC 2.1.2.3): DACET_RS08900 (WP_013011047.1, 514 aa)
  (6R)-10-formyltetrahydrofolate + 5-amino-1-(5-phospho-beta-D-ribosyl)imidazole-4-carboxamide = 5-formamido-1-(5-phospho-D-ribosyl)imidazole-4-carboxamide + (6S)-5,6,7,8-tetrahydrofolate
- PurA, Adenylosuccinate synthase (COG0104; EC 6.3.4.4): DACET_RS12195 (WP_013011687.1, 429 aa)
  IMP + L-aspartate + GTP = N(6)-(1,2-dicarboxyethyl)-AMP + GDP + phosphate + 2 H(+)
- GuaB, IMP dehydrogenase/GMP reductase (COG0516; EC 1.1.1.205): DACET_RS00395 (WP_013009432.1, 489 aa)
  IMP + NAD(+) + H2O = XMP + NADH + H(+)
- GuaA1, GMP synthase, glutamine amidotransferase domain (COG0518; EC 6.3.5.2): DACET_RS00400 (WP_013009433.1, 515 aa), DACET_RS14230 (WP_013012059.1, 238 aa)
  XMP + L-glutamine + ATP + H2O = GMP + L-glutamate + AMP + diphosphate + 2 H(+)
- GuaA2, GMP synthase, PP-ATPase domain/subunit (COG0519; EC 6.3.5.2): DACET_RS00400 (WP_013009433.1, 515 aa)
  XMP + L-glutamine + ATP + H2O = GMP + L-glutamate + AMP + diphosphate + 2 H(+)
Not found in this genome: PurT (COG0027), PurU (COG0788), PurK (COG0026), PurP (COG1759), PurO (COG3363)
